Organism: Sphingomonas sabuli. Proteins placed by automatic annotation (unreviewed entries).

Other members. Genes: H8M03_09365 (A0A7G9L0S7)

Pathway: UDP-alpha-D-xylose biosynthesis (nucleotide-sugar biosynthesis) in Sphingomonas sabuli.
